Pathway: Ubiquinone and other terpenoid-quinone biosynthesis - Aeromonas oralensis
KEGG pathway aoj00130
Organism: Aeromonas oralensis (Prokaryotes > Bacteria > other Gammaproteobacteria > Aeromonas)
The steps and any description are KEGG's general ones. This genome's genes are matched to them by orthology.
Only part of this genome's gene assignments is listed here.
Class: Metabolism > Metabolism of cofactors and vitamins

[Reactions]
  Isochorismate => 2-Succinyl-5-enolpyruvyl-6-hydroxy-3-cyclohexene-1-carboxylate. Isochorismate + 2-Oxoglutarate <=> 2-Succinyl-5-enolpyruvyl-6-hydroxy-3-cyclohexene-1-carboxylate + CO2 (R08165, EC 2.2.1.9). Catalysed by 2-succinyl-5-enolpyruvyl-6-hydroxy-3-cyclohexene-1-carboxylate synthase: menD (ACPDZI_02010).
  (1R,6R)-6-Hydroxy-2-succinylcyclohexa-2,4-diene-1-carboxylate => 2-Succinylbenzoate. 2-Succinylbenzoate + H2O <=> (1R,6R)-6-Hydroxy-2-succinylcyclohexa-2,4-diene-1-carboxylate (R04031, EC 4.2.1.113). Catalysed by o-succinylbenzoate synthase: menC (ACPDZI_01995).
  2-Succinylbenzoyl-CoA <=> 1,4-Dihydroxy-2-naphthoyl-CoA. 2-Succinylbenzoyl-CoA <=> 1,4-Dihydroxy-2-naphthoyl-CoA + H2O (R07263, EC 4.1.3.36). Catalysed by naphthoate synthase: menB (ACPDZI_02000).
  4-Hydroxybenzoate + all-trans-Polyprenyl diphosphate => 4-Hydroxy-3-polyprenylbenzoate. all-trans-Polyprenyl diphosphate + 4-Hydroxybenzoate <=> 4-Hydroxy-3-polyprenylbenzoate + Diphosphate (R05000, EC 2.5.1.39). Catalysed by 4-hydroxybenzoate polyprenyltransferase: ubiA (ACPDZI_00185).
  2-Polyprenyl-6-hydroxyphenol => 2-Polyprenyl-6-methoxyphenol. 2-Polyprenyl-6-hydroxyphenol + S-Adenosyl-L-methionine <=> 2-Polyprenyl-6-methoxyphenol + S-Adenosyl-L-homocysteine (R08769, EC 2.1.1.222). Catalysed by 2-polyprenyl-6-hydroxyphenyl methylase / 3-demethylubiquinone-9 3-methyltransferase: ubiG (ACPDZI_11450).
  2-Polyprenyl-6-methoxyphenol => 2-Methoxy-6-all-trans-polyprenyl-1,4-benzoquinol. 2-Polyprenyl-6-methoxyphenol + Oxygen <=> 2-Methoxy-6-all-trans-polyprenyl-1,4-benzoquinol + H2O (R12658, EC 1.14.13.-). Catalysed by 2-octaprenyl-6-methoxyphenol hydroxylase: ubiH (ACPDZI_08610).
  3-Demethylubiquinol => Ubiquinol. S-Adenosyl-L-methionine + 3-Demethylubiquinol <=> S-Adenosyl-L-homocysteine + Ubiquinol (R12657, EC 2.1.1.64). Catalysed by 2-polyprenyl-6-hydroxyphenyl methylase / 3-demethylubiquinone-9 3-methyltransferase: ubiG.
  2-Polyprenylphenol => 2-Polyprenyl-6-hydroxyphenol. 2-Polyprenylphenol + Prephenate + Acceptor <=> 2-Polyprenyl-6-hydroxyphenol + Phenylpyruvate + CO2 + Reduced acceptor (R13439, EC 1.97.1.15). Catalysed by 2-(all-trans-polyprenyl)phenol 6-hydroxylase (prephenate) UbiU: ubiU (ACPDZI_08730).
  2-Polyprenyl-6-methoxyphenol => 2-Methoxy-6-all-trans-polyprenyl-1,4-benzoquinol. 2-Polyprenyl-6-methoxyphenol + Prephenate + Acceptor <=> 2-Methoxy-6-all-trans-polyprenyl-1,4-benzoquinol + Phenylpyruvate + CO2 + Reduced acceptor (R13440, EC 1.97.1.15). Catalysed by 2-(all-trans-polyprenyl)phenol 6-hydroxylase (prephenate) UbiU: ubiU.
  5-Methoxy-2-methyl-3-(all-trans-polyprenyl)benzene-1,4-diol => 3-Demethylubiquinol. 5-Methoxy-2-methyl-3-(all-trans-polyprenyl)benzene-1,4-diol + Prephenate + Acceptor <=> 3-Demethylubiquinol + Phenylpyruvate + CO2 + Reduced acceptor (R13441, EC 1.97.1.15). Catalysed by 2-(all-trans-polyprenyl)phenol 6-hydroxylase (prephenate) UbiU: ubiU.
  2-Polyprenyl-6-methoxyphenol + Oxygen <=> 2-Polyprenyl-6-methoxy-1,4-benzoquinone + H2O (R08773, EC 1.14.13.-). Catalysed by 2-octaprenyl-6-methoxyphenol hydroxylase: ubiH.

[Modules complete in this genome]
  Menaquinone biosynthesis, chorismate (+ polyprenyl-PP) => menaquinol (M00116)
  Ubiquinone biosynthesis, prokaryotes, chorismate (+ polyprenyl-PP) => ubiquinol (M00117)
